Ether lipid biosynthesis in Periophthalmus magnuspinnatus

Class: Glycerolipid metabolism. Proteins placed by automatic annotation (unreviewed entries).

Member: alkylglycerone-phosphate synthase (EC 2.5.1.26). Genes: ENSPMGG00000000830.1 (A0A3B3Z8J1)
  a long chain fatty alcohol + a 1-acylglycerone 3-phosphate = a 1-O-alkylglycerone 3-phosphate + a long-chain fatty acid + H(+) [RHEA:36171]
  1-hexadecanoylglycerone 3-phosphate + hexadecan-1-ol = 1-O-hexadecylglycerone 3-phosphate + hexadecanoate + H(+) [RHEA:40659]
  1-hexadecanoylglycerone 3-phosphate + a long-chain fatty acid = a 1-acylglycerone 3-phosphate + hexadecanoate [RHEA:40727]
